Organism: Micromonas commoda
Source: MapMan bin assignment (PLAZA 5.0)

Genes assigned to this bin (1):
- MCO15G433

MapMan bin: Protein biosynthesis > translation initiation > mRNA loading > mRNA poly-A-tail binding factor (PABP)
Identifier: 17.4.2.5
Parent bin: Protein biosynthesis > translation initiation > mRNA loading
